L-leucine biosynthesis in Kocuria palustris PEL

Class: Amino-acid biosynthesis. Proteins placed by automatic annotation (unreviewed entries).

Sub-pathway: L-leucine from 3-methyl-2-oxobutanoate
Step 1 of 4: 2-isopropylmalate synthase (EC 2.3.3.13). Genes: leuA (C884_00091, M2XFP8)
  3-methyl-2-oxobutanoate + acetyl-CoA + H2O = (2S)-2-isopropylmalate + CoA + H(+) [RHEA:21524]
Step 2 of 4: 3-isopropylmalate dehydratase (EC 4.2.1.33). Genes: leuD (C884_00625, M2XAL4), leuC (C884_00624, M2YCB5)
  (2R,3S)-3-isopropylmalate = (2S)-2-isopropylmalate [RHEA:32287]
Step 4 of 4: branched-chain-amino-acid transaminase (EC 2.6.1.42). Genes: C884_00746 (M2XT23)
  L-leucine + 2-oxoglutarate = 4-methyl-2-oxopentanoate + L-glutamate [RHEA:18321]
  L-valine + 2-oxoglutarate = 3-methyl-2-oxobutanoate + L-glutamate [RHEA:24813]
  L-isoleucine + 2-oxoglutarate = (S)-3-methyl-2-oxopentanoate + L-glutamate [RHEA:24801]
